# Bacterial invasion of epithelial cells - Sturnira hondurensis
KEGG pathway shon05100
Organism: Sturnira hondurensis (Eukaryotes > Animals > Mammals > Chiroptera)
The steps and any description are KEGG's general ones. This genome's genes are matched to them by orthology.
Class: Human Diseases > Infectious disease: bacterial

[Interactions and regulation (reference wiring, genes placed by orthology)]
* CDH1 activates CTNNB1.
* CTNNB1 is linked to CTNNA1 group (CTNNA1, CTNNA3, 118982521 [CTNNA], 119000346 [CTNNA]) and ARHGAP10 (relation type not given).
* ARHGAP10 activates ACTB/ACTG1.
* GAB1 activates PIK3R2 group (PIK3R2, PIK3R3, PIK3R1, PIK3CD, PIK3CB, 118995662 [PIK3CA_B_D]) and CRKL/CRK.
* PIK3R2 group activates CDC42.
* CDC42 activates WASL.
* WASL activates ACTR2 group (ACTR2, ACTR3B, ARPC5, ARPC5L, ARPC4, ARPC3, ARPC1B, ARPC1A, ARPC2, 118987686 [ARPC4], 118998044 [ARPC2]).
* ACTR2 group activates ACTB/ACTG1.
* CRKL/CRK activates DOCK1.
* DOCK1 activates RAC1.
* RAC1 activates WASF1/WASF2.
* WASF1/WASF2 activates ACTR2 group.
* SRC activates HCLS1/CTTN and PTK2.
* HCLS1/CTTN activates DNM3/DNM1.
* PTK2 activates BCAR1.
* BCAR1 phosphorylates PXN.
* PXN activates ACTB/ACTG1.
* ITGB1 activates ILK.
* ILK phosphorylates PXN.
* ARHGEF26 activates RHOG/118994993 [RHOG].
* RHOG/118994993 [RHOG] activates ELMO1/ELMO2/ELMO3.
* ELMO1/ELMO2/ELMO3 activates DOCK1.
* RHOA activates ACTB/ACTG1.
* VCL activates ACTB/ACTG1.

[Genes]
* PIK3CD (118986375): phosphatidylinositol 4,5-bisphosphate 3-kinase catalytic subunit delta isoform isoform X1 [K00922; EC 2.7.1.153]
* 118995662: phosphatidylinositol-4,5-bisphosphate 3-kinase catalytic subunit alpha/beta/delta [K00922; EC 2.7.1.153]
* PIK3CB (118997522): phosphatidylinositol 4,5-bisphosphate 3-kinase catalytic subunit beta isoform isoform X1 [K00922; EC 2.7.1.153]
* DNM3 (118979186): dynamin-3 isoform X1 [K01528; EC 3.6.5.5]
* DNM1 (118980229): dynamin-1 isoform X1 [K01528; EC 3.6.5.5]
* CTNNB1 (118976240): catenin beta-1 [K02105]
* PIK3R2 (118975178): phosphatidylinositol 3-kinase regulatory subunit beta [K02649]
* PIK3R3 (118982454): phosphatidylinositol 3-kinase regulatory subunit gamma isoform X1 [K02649]
* PIK3R1 (118998595): phosphatidylinositol 3-kinase regulatory subunit alpha isoform X1 [K02649]
* RAC1 (118995001): ras-related C3 botulinum toxin substrate 1 isoform X1 [K04392]
* CDC42 (118977719): cell division control protein 42 homolog isoform X1 [K04393]
* CRKL (119001789): crk-like protein [K04438]
* CRK (119003414): adapter molecule crk isoform X1 [K04438]
* RHOA (118989480): transforming protein RhoA [K04513]
* CLTA (118979593): clathrin light chain A isoform X1 [K04644]
* CLTB (118999725): clathrin light chain B [K04645]
* CLTC (119003742): clathrin heavy chain 1 isoform X1 [K04646]
* CBL (119001927): E3 ubiquitin-protein ligase CBL isoform X1 [K04707; EC 2.3.2.27]
* CDH1 (118983812): cadherin-1 [K05689]
* 118982521: catenin alpha-2 [K05691]
* CTNNA1 (118997606): catenin alpha-1 [K05691]
* CTNNA3 (118998485): catenin alpha-3 [K05691]
* 119000346: catenin alpha-2-like [K05691]
* ACTB (118995015): actin, cytoplasmic 1 [K05692]
* ACTG1 (119002891): actin, cytoplasmic 2 [K05692]
* VCL (118993501): vinculin isoform X1 [K05700]
* SRC (118985454): proto-oncogene tyrosine-protein kinase Src isoform X1 [K05704; EC 2.7.10.2]
* ITGB1 (118991564): integrin beta-1 [K05719]
* PTK2 (118988708): focal adhesion kinase 1 isoform X1 [K05725; EC 2.7.10.2]
* BCAR1 (118999214): breast cancer anti-estrogen resistance protein 1 isoform X1 [K05726]
* WASF2 (118977835): WAS protein family, member 2 [K05748]
* WASF1 (119000170): WAS protein family, member 1 [K05753]
* ARPC5 (118979107): actin related protein 2/3 complex, subunit 5 [K05754]
* ARPC5L (118980080): actin related protein 2/3 complex, subunit 5 [K05754]
* 118987686: actin related protein 2/3 complex, subunit 4 [K05755]
* ARPC4 (118993349): actin related protein 2/3 complex, subunit 4 [K05755]
* ARPC3 (118991087): actin related protein 2/3 complex, subunit 3 [K05756]
* ARPC1B (118974741): actin related protein 2/3 complex, subunit 1A/1B [K05757]
* ARPC1A (118974817): actin related protein 2/3 complex, subunit 1A/1B [K05757]
* ARPC2 (118975298): actin related protein 2/3 complex, subunit 2 [K05758]
* 118998044: actin related protein 2/3 complex, subunit 2 [K05758]
* PXN (118991171): paxillin [K05760]
* HCLS1 (118990762): cortactin [K06106]
* CTTN (118998401): cortactin [K06106]
* ILK (118990814): integrin-linked protein kinase [K06272; EC 2.7.11.1]
* SHC1 (118990179): SHC-transforming protein 1 isoform X1 [K06279]
* 118994993: rho-related GTP-binding protein RhoG-like [K07863]
* RHOG (119002679): rho-related GTP-binding protein RhoG [K07863]
* GAB1 (118995432): GRB2-associated-binding protein 1 isoform X1 [K09593]
* ELMO1 (118983523): engulfment and cell motility protein 1 [K12366]
* CAV3 (118993362): caveolin 3 [K12959]
* DOCK1 (118990558): dedicator of cytokinesis protein 1 [K13708]
* MAD2L2 (118986346): mitotic spindle assembly checkpoint protein MAD2B [K13728]
* ARHGAP10 (118995412): Rho GTPase-activating protein 10 [K13736]
* SEPTIN1 (119000458): septin 1 [K13737]
* CD2AP (118992515): CD2-associated protein [K13738]
* ARHGEF26 (118987485): Rho guanine nucleotide exchange factor 26 [K13744]
* SEPTIN12 (118975771): septin-12 isoform X1 [K16938]
* SEPTIN9 (118999839): septin-9 isoform X1 [K16938]
* SEPTIN3 (119002373): neuronal-specific septin-3 isoform X1 [K16938]
* SEPTIN8 (118990102): septin-8 isoform X1 [K16939]
* SEPTIN11 (118990389): septin-11 isoform X1 [K16939]
* SEPTIN6 (119003028): septin-6 isoform X1 [K16939]
* SEPTIN2 (119003118): septin-2 [K16942]
* 119004090: LOW QUALITY PROTEIN: septin-2-like [K16942]
* ACTR2 (118988448): actin-related protein 2 isoform X1 [K17260]
* SHC2 (118984370): SHC-transforming protein 2 [K17447]
* SHC3 (118993733): SHC-transforming protein 3 [K17448]
* SHC4 (118992600): SHC-transforming protein 4 [K17449]
* ACTR3B (118975521): actin-related protein 3B isoform X1 [K18584]
* ELMO2 (118985561): engulfment and cell motility protein 2 [K18985]
* ELMO3 (118983871): engulfment and cell motility protein 3 [K19241]
* WASL (118993987): neural Wiskott-Aldrich syndrome protein [K23612]
